Clostridium pasteurianum UCM B-7570
===================================

Carbohydrate-active enzymes of this genome, by CAZy family (locus or protein name [GenBank protein]).
Taxonomy ID: 1501
Lineage: cellular organisms; Bacteria; Bacillati; Bacillota; Clostridia; Eubacteriales; Clostridiaceae; Clostridium
Glycoside Hydrolases (GH) in 35 proteins; GlycosylTransferases (GT) in 46 proteins; Polysaccharide Lyases (PL) in 1 proteins; Carbohydrate Esterases (CE) in 5 proteins; Carbohydrate-Binding Modules (CBM) in 5 proteins

GH4
  OSC52_10035 [UZW16132.1]
  OSC52_03110 [UZW14850.1]
  OSC52_17205 [UZW13556.1]
GH13
  OSC52_17135 [UZW13542.1]
  OSC52_02030 (TreC) [UZW14649.1]
  OSC52_17170 [UZW13549.1]
  OSC52_09620 [UZW16051.1]
  OSC52_01960 [UZW14635.1]
  OSC52_10625 [UZW12311.1]
GH23
  OSC52_07175 [UZW15613.1]
  OSC52_12820 [UZW12734.1]
  OSC52_14485 [UZW13050.1]
GH25
  OSC52_07385 [UZW15635.1]
  OSC52_03195 (fragment) [UZW14865.1]
  OSC52_12550 [UZW12683.1]
GH31
  OSC52_17090 [UZW13534.1]
  OSC52_01950 [UZW14633.1]
GH32
  OSC52_16140 [UZW13364.1]
  OSC52_18470 [UZW13797.1]
  OSC52_02135 [UZW14666.1]
  OSC52_03275 [UZW14879.1]
  OSC52_02255 [UZW14690.1]
GH36
  OSC52_03050 [UZW14838.1]
  OSC52_03265 [UZW14877.1]
GH57
  OSC52_08665 [UZW15873.1]
GH68
  OSC52_03140 [UZW14855.1]
  OSC52_03915 [UZW14998.1]
  OSC52_02130 [UZW14665.1]
  OSC52_05775 [UZW15346.1]
GH73
  OSC52_08970 [UZW15927.1]
GT1
  OSC52_18370 [UZW13777.1]
  OSC52_21090 [UZW14260.1]
  OSC52_02525 [UZW14741.1]
GT2
  OSC52_08975 [UZW15928.1]
  OSC52_01345 [UZW14516.1]
  OSC52_03770 [UZW14973.1]
  OSC52_07945 [UZW15739.1]
  OSC52_09470 [UZW16023.1]
  OSC52_09040 [UZW15941.1]
  OSC52_01860 [UZW14615.1]
  OSC52_09050 [UZW15943.1]
  OSC52_09045 [UZW15942.1]
  OSC52_09080 [UZW15949.1]
  OSC52_11200 [UZW12423.1]
GT2+GTnc
  OSC52_09030 [UZW15939.1]
GT4
  OSC52_03765 [UZW14972.1]
  OSC52_17165 (fragment) [UZW13548.1]
  OSC52_03780 [UZW14975.1]
  OSC52_03630 [UZW14945.1]
  OSC52_03605 [UZW14940.1]
  OSC52_03620 [UZW14943.1]
  OSC52_03610 [UZW14941.1]
  OSC52_09075 [UZW15948.1]
  OSC52_01380 [UZW14523.1]
  OSC52_04090 (fragment) [UZW15030.1]
  OSC52_03615 [UZW14942.1]
  OSC52_01415 [UZW16247.1]
  OSC52_08570 [UZW15854.1]
GT5
  OSC52_11390 (GlgA) [UZW12461.1]
GT26
  OSC52_09060 [UZW15945.1]
GT28
  OSC52_09220 [UZW15976.1]
  OSC52_17855 [UZW13679.1]
  OSC52_01460 [UZW14536.1]
GT35
  OSC52_11325 [UZW12448.1]
GT51
  OSC52_09130 [UZW15958.1]
GT84+GH189+GH94
  OSC52_06630 [UZW15511.1]
GT119
  OSC52_09880 (FtsW) [UZW16102.1]
  OSC52_13970 [UZW12953.1]
  OSC52_13975 (RodA) [UZW12954.1]
  OSC52_14735 [UZW13097.1]
GT121
  OSC52_09055 [UZW15944.1]
  OSC52_04070 [UZW15026.1]
GTnc
  OSC52_09035 [UZW15940.1]
  OSC52_01865 [UZW14616.1]
GTnc+GTnc
  OSC52_04235 [UZW15057.1]
PL35
  OSC52_03835 [UZW14986.1]
CE4
  OSC52_09095 (PdaA) [UZW15952.1]
  OSC52_08760 (PdaB) [UZW15892.1]
  OSC52_08610 [UZW15862.1]
  OSC52_08195 [UZW15787.1]
  OSC52_02860 [UZW14802.1]
CBM48+GH13
  OSC52_07165 (PulA) [UZW15611.1]
CBM50
  OSC52_01435 [UZW14532.1]
  OSC52_04290 [UZW15068.1]
CBM50+CBM50+GH18
  OSC52_20680 [UZW14189.1]
CBM66+CBM66+GH32
  OSC52_04135 [UZW15039.1]